Amino acid metabolism > degradation > branched-chain amino acid > branched-chain alpha-keto acid dehydrogenase complex > E1 2-oxoisovalerate dehydrogenase subcomplex
Carpinus fangiana, MapMan bin assignment (PLAZA 5.0)

Identifier: 4.2.7.2.1
Parent bin: Amino acid metabolism > degradation > branched-chain amino acid > branched-chain alpha-keto acid dehydrogenase complex
Child terms with annotated genes: Amino acid metabolism > degradation > branched-chain amino acid > branched-chain alpha-keto acid dehydrogenase complex > E1 2-oxoisovalerate dehydrogenase subcomplex > subunit alpha (3); Amino acid metabolism > degradation > branched-chain amino acid > branched-chain alpha-keto acid dehydrogenase complex > E1 2-oxoisovalerate dehydrogenase subcomplex > subunit beta (2)

Amino acid metabolism > degradation > branched-chain amino acid > branched-chain alpha-keto acid dehydrogenase complex > E1 2-oxoisovalerate dehydrogenase subcomplex > subunit alpha (3):
Cfa002864 Cfa002906 Cfa018398

Amino acid metabolism > degradation > branched-chain amino acid > branched-chain alpha-keto acid dehydrogenase complex > E1 2-oxoisovalerate dehydrogenase subcomplex > subunit beta (2):
- Cfa025240
- Cfa009543
